Organism: Macleaya cordata. Proteins placed by automatic annotation (unreviewed entries).

Sub-pathway: (R)-mevalonate from acetyl-CoA
Step 2 of 3: hydroxymethylglutaryl-CoA synthase (EC 2.3.3.10). Genes: BVC80_1795g18 (A0A200QPL3)
  acetoacetyl-CoA + acetyl-CoA + H2O = (3S)-3-hydroxy-3-methylglutaryl-CoA + CoA + H(+) [RHEA:10188]
Step 3 of 3: hydroxymethylglutaryl-CoA reductase (NADPH) (EC 1.1.1.34). Genes: BVC80_9085g112 (A0A200PR74), BVC80_8827g25 (A0A200PSC8)
  (R)-mevalonate + 2 NADP(+) + CoA = (3S)-3-hydroxy-3-methylglutaryl-CoA + 2 NADPH + 2 H(+) [RHEA:15989]

Pathway: (R)-mevalonate biosynthesis (metabolic intermediate biosynthesis) in Macleaya cordata.
